Organism: Pontibacillus chungwhensis BH030062. Proteins placed by automatic annotation (unreviewed entries).

Sub-pathway: CTP from cytidine
Step 1 of 3: uridine/cytidine kinase (EC 2.7.1.48). Genes: udk (N780_04715, A0A0A2V9R6)
  uridine + ATP = UMP + ADP + H(+) [RHEA:16825]
  cytidine + ATP = CMP + ADP + H(+) [RHEA:24674]

Pathway: CTP biosynthesis via salvage pathway (pyrimidine metabolism) in Pontibacillus chungwhensis BH030062.
